Chromatin organisation > DNA methylation > RNA-directed DNA methylation (RdDM) pathway
Cucumis sativus, MapMan bin assignment (MapMan store resource 536)

Identifier: 12.5.1
Parent bin: Chromatin organisation > DNA methylation
Child terms with annotated genes: Chromatin organisation > DNA methylation > RNA-directed DNA methylation (RdDM) pathway > methyl-DNA-binding factor (SUVH2/9) (1); Chromatin organisation > DNA methylation > RNA-directed DNA methylation (RdDM) pathway > de novo DNA methylase (DRM) (1); Chromatin organisation > DNA methylation > RNA-directed DNA methylation (RdDM) pathway > substrate(DRM2) adaptor of regulatory SCF ubiquitin ligase (CFK1) (1); Chromatin organisation > DNA methylation > RNA-directed DNA methylation (RdDM) pathway > ribonuclease (RTL2) (2); Chromatin organisation > DNA methylation > RNA-directed DNA methylation (RdDM) pathway > siRNA-integrating factor (AGO) (2); Chromatin organisation > DNA methylation > RNA-directed DNA methylation (RdDM) pathway > DNA methylation accessory complex (DDR) (5); Chromatin organisation > DNA methylation > RNA-directed DNA methylation (RdDM) pathway > non-canonical RdDM pathway (2); Chromatin organisation > DNA methylation > RNA-directed DNA methylation (RdDM) pathway > downstream SUVH-DNAJ methylation reader complex (3); Chromatin organisation > DNA methylation > RNA-directed DNA methylation (RdDM) pathway > auxiliary factor (MORC) (4); Chromatin organisation > DNA methylation > RNA-directed DNA methylation (RdDM) pathway > regulatory protein (IDN/IDP) (3); Chromatin organisation > DNA methylation > RNA-directed DNA methylation (RdDM) pathway > RNA polymerase-V auxiliary factor (KTF1/SPT5L) (1); Chromatin organisation > DNA methylation > RNA-directed DNA methylation (RdDM) pathway > RNA polymerase-IV/V auxiliary factor (RDM4) (1); Chromatin organisation > DNA methylation > RNA-directed DNA methylation (RdDM) pathway > RNA polymerase-IV-positioning factor (SHH) (2); Chromatin organisation > DNA methylation > RNA-directed DNA methylation (RdDM) pathway > endoribonuclease (DCL3) (1); Chromatin organisation > DNA methylation > RNA-directed DNA methylation (RdDM) pathway > ssRNA polymerase (RDR2) (1); Chromatin organisation > DNA methylation > RNA-directed DNA methylation (RdDM) pathway > RDR2-polymerase accessory protein (CLSY1/2) (1)

Chromatin organisation > DNA methylation > RNA-directed DNA methylation (RdDM) pathway > methyl-DNA-binding factor (SUVH2/9) (1):
- csav3_3g011580

Chromatin organisation > DNA methylation > RNA-directed DNA methylation (RdDM) pathway > de novo DNA methylase (DRM) (1):
csav3_3g042610

Chromatin organisation > DNA methylation > RNA-directed DNA methylation (RdDM) pathway > substrate(DRM2) adaptor of regulatory SCF ubiquitin ligase (CFK1) (1):
csav3_6g031410

Chromatin organisation > DNA methylation > RNA-directed DNA methylation (RdDM) pathway > ribonuclease (RTL2) (2):
- csav3_3g004950
- csav3_4g013380

Chromatin organisation > DNA methylation > RNA-directed DNA methylation (RdDM) pathway > siRNA-integrating factor (AGO) (2):
csav3_4g017350, csav3_6g037800

Chromatin organisation > DNA methylation > RNA-directed DNA methylation (RdDM) pathway > DNA methylation accessory complex (DDR) (5):
csav3_1g033480 csav3_2g015070 csav3_3g013040 csav3_3g019830 csav3_5g000480

Chromatin organisation > DNA methylation > RNA-directed DNA methylation (RdDM) pathway > non-canonical RdDM pathway (2):
- csav3_4g005330
- csav3_7g000340

Chromatin organisation > DNA methylation > RNA-directed DNA methylation (RdDM) pathway > downstream SUVH-DNAJ methylation reader complex (3):
- csav3_3g047970
- csav3_4g031740
- csav3_7g006920

Chromatin organisation > DNA methylation > RNA-directed DNA methylation (RdDM) pathway > auxiliary factor (MORC) (4):
csav3_4g005370, csav3_1g001400, csav3_1g000340, csav3_4g002220

Chromatin organisation > DNA methylation > RNA-directed DNA methylation (RdDM) pathway > regulatory protein (IDN/IDP) (3):
csav3_7g025070 csav3_1g034300 csav3_5g008130

Chromatin organisation > DNA methylation > RNA-directed DNA methylation (RdDM) pathway > RNA polymerase-V auxiliary factor (KTF1/SPT5L) (1):
csav3_2g021080

Chromatin organisation > DNA methylation > RNA-directed DNA methylation (RdDM) pathway > RNA polymerase-IV/V auxiliary factor (RDM4) (1):
csav3_7g022840

Chromatin organisation > DNA methylation > RNA-directed DNA methylation (RdDM) pathway > RNA polymerase-IV-positioning factor (SHH) (2):
csav3_7g035340, csav3_3g019600

Chromatin organisation > DNA methylation > RNA-directed DNA methylation (RdDM) pathway > endoribonuclease (DCL3) (1):
csav3_6g031860

Chromatin organisation > DNA methylation > RNA-directed DNA methylation (RdDM) pathway > ssRNA polymerase (RDR2) (1):
csav3_1g001660

Chromatin organisation > DNA methylation > RNA-directed DNA methylation (RdDM) pathway > RDR2-polymerase accessory protein (CLSY1/2) (1):
csav3_5g010570
